A KEGG organism pathway
Organism: Mycolicibacterium phocaicum (Prokaryotes > Bacteria > Actinomycetota > Mycolicibacterium)
Derived from the reference map by orthology, which does not show that the pathway is active here.

## Reaction sequence 1
1) UDP-glucose => UDP-glucuronate. UDP-glucose + H2O + 2 NAD+ <=> UDP-glucuronate + 2 NADH + 2 H+ (R00286, EC 1.1.1.22). Catalysed by UDPglucose 6-dehydrogenase: MPHO_32200.
2) UDP-glucuronate <=> UDP-D-galacturonate (R01385, EC 5.1.3.6). Catalysed by UDP-glucuronate 4-epimerase: MPHO_13110.

## Further reactions
- D-Glucuronolactone <=> D-Glucarate. D-Glucuronolactone + NAD+ + 2 H2O <=> D-Glucarate + NADH + H+ (R02957, EC 1.2.1.3). Catalysed by aldehyde dehydrogenase (NAD+): MPHO_56040, aldA (MPHO_01960), MPHO_05640, MPHO_18460, MPHO_28660, MPHO_31180, MPHO_34170, MPHO_35320.
- 2,5-Dioxopentanoate <=> 2-Oxoglutarate. 2,5-Dioxopentanoate + NADP+ + H2O <=> 2-Oxoglutarate + NADPH + H+ (R00264, EC 1.2.1.3). Catalysed by aldehyde dehydrogenase (NAD+): MPHO_56040, aldA, MPHO_05640, MPHO_18460, MPHO_28660, MPHO_31180, MPHO_34170, MPHO_35320.

Name of this pathway: Ascorbate and aldarate metabolism - Mycolicibacterium phocaicum
KEGG pathway mphu00053
Class: Metabolism > Carbohydrate metabolism

## Modules complete in this genome
- UDP-GlcA/GalA biosynthesis, UDP-Glc => UDP-GlcA => UDP-GalA (M00999)
